(R)-pantothenate biosynthesis in Noviherbaspirillum denitrificans

Class: Cofactor biosynthesis. Proteins placed by automatic annotation (unreviewed entries).

Sub-pathway: (R)-pantoate from 3-methyl-2-oxobutanoate
Step 1 of 2: 3-methyl-2-oxobutanoate hydroxymethyltransferase (EC 2.1.2.11). Genes: panB (AYR66_04540, A0A254T8B6), panB (AYR66_22140, A0A254TGN2)
  (6R)-5,10-methylene-5,6,7,8-tetrahydrofolate + 3-methyl-2-oxobutanoate + H2O = 2-dehydropantoate + (6S)-5,6,7,8-tetrahydrofolate [RHEA:11824]
Step 2 of 2: 2-dehydropantoate 2-reductase (EC 1.1.1.169). Genes: AYR66_11560 (A0A254TBK4), AYR66_13455 (A0A254TCH9), AYR66_19670 (A0A254TFI1)
  (R)-pantoate + NADP(+) = 2-dehydropantoate + NADPH + H(+) [RHEA:16233]

Sub-pathway: (R)-pantothenate from (R)-pantoate and beta-alanine
Step 1 of 1: pantoate--beta-alanine ligase (AMP-forming) (EC 6.3.2.1). Genes: panC (AYR66_10300, A0A254TET1)
  (R)-pantoate + beta-alanine + ATP = (R)-pantothenate + AMP + diphosphate + H(+) [RHEA:10912]
